UDP-N-acetyl-alpha-D-glucosamine biosynthesis in Isoptericola sediminis

Class: Nucleotide-sugar biosynthesis. Proteins placed by automatic annotation (unreviewed entries).

Sub-pathway: UDP-N-acetyl-alpha-D-glucosamine from N-acetyl-alpha-D-glucosamine 1-phosphate
Step 1 of 1: UDP-N-acetylglucosamine diphosphorylase (EC 2.7.7.23); glucosamine-1-phosphate N-acetyltransferase (EC 2.3.1.157). Genes: glmU (HLI28_08060, A0A849JVZ6)
  N-acetyl-alpha-D-glucosamine 1-phosphate + UTP + H(+) = UDP-N-acetyl-alpha-D-glucosamine + diphosphate [RHEA:13509]
  alpha-D-glucosamine 1-phosphate + acetyl-CoA = N-acetyl-alpha-D-glucosamine 1-phosphate + CoA + H(+) [RHEA:13725]
